Acetyl-CoA biosynthesis in Mycobacterium basiliense

Class: Metabolic intermediate biosynthesis. Proteins placed by automatic annotation (unreviewed entries).

Sub-pathway: acetyl-CoA from acetate
Step 1 of 2: acetate kinase (EC 2.7.2.1). Genes: ackA (MB901379_00593, A0A3S5CZH9)
  acetate + ATP = acetyl phosphate + ADP [RHEA:11352]
Step 2 of 2: phosphate acetyltransferase (EC 2.3.1.8). Genes: pta (MB901379_00592, A0A3S4FN99)
  acetyl-CoA + phosphate = acetyl phosphate + CoA [RHEA:19521]
